A KEGG organism pathway
Organism: Nostocoides sp. HKS02 (Prokaryotes > Bacteria > Actinomycetota > Nostocoides)
Projected from a reference pathway through KEGG orthologs, so not all of it need apply to this organism.

## Reaction sequence 1
1) L-Aspartate => 4-Phospho-L-aspartate. ATP + L-Aspartate <=> ADP + 4-Phospho-L-aspartate (R00480, EC 2.7.2.4). Catalysed by aspartate kinase: GKE56_11860.
2) 4-Phospho-L-aspartate => L-Aspartate 4-semialdehyde. L-Aspartate 4-semialdehyde + Orthophosphate + NADP+ <=> 4-Phospho-L-aspartate + NADPH + H+ (R02291, EC 1.2.1.11). Catalysed by aspartate-semialdehyde dehydrogenase: GKE56_02640, GKE56_11855.
3) L-Aspartate 4-semialdehyde => (2S,4S)-4-Hydroxy-2,3,4,5-tetrahydrodipicolinate. L-Aspartate 4-semialdehyde + Pyruvate <=> (2S,4S)-4-Hydroxy-2,3,4,5-tetrahydrodipicolinate + H2O (R10147, EC 4.3.3.7). Catalysed by 4-hydroxy-tetrahydrodipicolinate synthase: dapA (GKE56_02380).
4) (2S,4S)-4-Hydroxy-2,3,4,5-tetrahydrodipicolinate => 2,3,4,5-Tetrahydrodipicolinate. 2,3,4,5-Tetrahydrodipicolinate + NAD+ + H2O <=> (2S,4S)-4-Hydroxy-2,3,4,5-tetrahydrodipicolinate + NADH + H+ (R04198, EC 1.17.1.8). Catalysed by 4-hydroxy-tetrahydrodipicolinate reductase: GKE56_02320. Alternatively: 2,3,4,5-Tetrahydrodipicolinate + NADP+ + H2O <=> (2S,4S)-4-Hydroxy-2,3,4,5-tetrahydrodipicolinate + NADPH + H+ (R04199, EC 1.17.1.8). Catalysed by 4-hydroxy-tetrahydrodipicolinate reductase: GKE56_02320.
5) 2,3,4,5-Tetrahydrodipicolinate => N-Succinyl-2-L-amino-6-oxoheptanedioate. Succinyl-CoA + 2,3,4,5-Tetrahydrodipicolinate + H2O <=> CoA + N-Succinyl-2-L-amino-6-oxoheptanedioate (R04365, EC 2.3.1.117). Catalysed by 2,3,4,5-tetrahydropyridine-2,6-dicarboxylate N-succinyltransferase: dapD (GKE56_09995).
6) N-Succinyl-2-L-amino-6-oxoheptanedioate <=> N-Succinyl-LL-2,6-diaminoheptanedioate. N-Succinyl-LL-2,6-diaminoheptanedioate + 2-Oxoglutarate <=> N-Succinyl-2-L-amino-6-oxoheptanedioate + L-Glutamate (R04475, EC 2.6.1.17). Catalysed by acetylornithine/N-succinyldiaminopimelate aminotransferase: GKE56_03200; N-succinyldiaminopimelate aminotransferase: GKE56_07905.
7) N-Succinyl-LL-2,6-diaminoheptanedioate => LL-2,6-Diaminoheptanedioate. N-Succinyl-LL-2,6-diaminoheptanedioate + H2O <=> Succinate + LL-2,6-Diaminoheptanedioate (R02734, EC 3.5.1.18). Catalysed by succinyl-diaminopimelate desuccinylase: GKE56_09990.
8) LL-2,6-Diaminoheptanedioate <=> meso-2,6-Diaminoheptanedioate (R02735, EC 5.1.1.7). Catalysed by diaminopimelate epimerase: GKE56_02495.
9) meso-2,6-Diaminoheptanedioate => L-Lysine. meso-2,6-Diaminoheptanedioate <=> L-Lysine + CO2 (R00451, EC 4.1.1.20). Catalysed by diaminopimelate decarboxylase: lysA (GKE56_08595).

## Further reactions
- meso-2,6-Diaminoheptanedioate => UDP-N-acetylmuramoyl-L-alanyl-gamma-D-glutamyl-meso-2,6-diaminopimelate. ATP + UDP-N-acetylmuramoyl-L-alanyl-D-glutamate + meso-2,6-Diaminoheptanedioate <=> ADP + Orthophosphate + UDP-N-acetylmuramoyl-L-alanyl-gamma-D-glutamyl-meso-2,6-diaminopimelate (R02788, EC 6.3.2.13). Catalysed by UDP-N-acetylmuramoyl-L-alanyl-D-glutamate--2,6-diaminopimelate ligase: GKE56_06820.
- UDP-N-acetylmuramoyl-L-alanyl-gamma-D-glutamyl-meso-2,6-diaminopimelate => UDP-N-acetylmuramoyl-L-alanyl-D-glutamyl-6-carboxy-L-lysyl-D-alanyl-D-alanine. ATP + UDP-N-acetylmuramoyl-L-alanyl-gamma-D-glutamyl-meso-2,6-diaminopimelate + D-Alanyl-D-alanine <=> ADP + Orthophosphate + UDP-N-acetylmuramoyl-L-alanyl-D-glutamyl-6-carboxy-L-lysyl-D-alanyl-D-alanine (R04617, EC 6.3.2.10). Catalysed by UDP-N-acetylmuramoyl-tripeptide--D-alanyl-D-alanine ligase: murF (GKE56_06815).
- L-Homoserine <=> L-Aspartate 4-semialdehyde. L-Homoserine + NAD+ <=> L-Aspartate 4-semialdehyde + NADH + H+ (R01773, EC 1.1.1.3). Catalysed by homoserine dehydrogenase: GKE56_08590.
- L-Homoserine <=> L-Aspartate 4-semialdehyde. L-Homoserine + NADP+ <=> L-Aspartate 4-semialdehyde + NADPH + H+ (R01775, EC 1.1.1.3). Catalysed by homoserine dehydrogenase: GKE56_08590.

Name of this pathway: Lysine biosynthesis - Nostocoides sp. HKS02
KEGG pathway teh00300
Class: Metabolism > Amino acid metabolism

## Modules complete in this genome
- Lysine biosynthesis, succinyl-DAP pathway, aspartate => lysine (M00016)
